Tenacibaculum maritimum NCIMB 2158
==================================

Carbohydrate-active enzymes of this genome, by CAZy family (locus or protein name [GenBank protein]).
Taxonomy ID: 107401
Lineage: cellular organisms; Bacteria; Pseudomonadati; FCB group; Bacteroidota/Chlorobiota group; Bacteroidota; Flavobacteriia; Flavobacteriales; Flavobacteriaceae; Tenacibaculum
Glycoside Hydrolases (GH) in 16 proteins; GlycosylTransferases (GT) in 29 proteins; Polysaccharide Lyases (PL) in 1 proteins; Carbohydrate Esterases (CE) in 2 proteins; Carbohydrate-Binding Modules (CBM) in 10 proteins

GH3 (1): SG506_03930 [XKW62641.1]
GH5 (1): SG506_00415 [XKW61978.1]
GH18+CBM5+CBM73+GH18 (1): SG506_02040 [XKW62279.1]
GH19 (2): SG506_13065 [XKW61361.1]; SG506_15705 [XKW61845.1]
GH23 (1): SG506_14230 [XKW61579.1]
GH23+CBM50+CBM50 (1): SG506_08290 [XKW60464.1]
GH33+GH33 (1): SG506_11805 [XKW61131.1]
GH73+CBM50 (1): SG506_05760 [XKW62981.1]
GH99 (1): SG506_02730 [XKW62412.1]
GH104 (1): SG506_15720 [XKW61848.1]
GH113 (1): SG506_10640 [XKW60904.1]
GH114 (4): SG506_14125 [XKW61562.1]; SG506_03950 [XKW62645.1]; SG506_14125 [XKW61562.1]; SG506_03950 [XKW62645.1]
GH166 (1): SG506_06960 [XKW63200.1]
GH171 (1): SG506_00985 [XKW62084.1]
GT2 (11): SG506_10270 [XKW60832.1]; SG506_09590 [XKW60703.1]; SG506_10615 [XKW60899.1]; SG506_05130 [XKW62864.1]; SG506_00430 [XKW61981.1]; SG506_09550 [XKW60696.1]; SG506_14105 [XKW61558.1]; SG506_02025 [XKW62276.1]; SG506_10610 [XKW60898.1]; SG506_10610 [XKW60898.1]; SG506_02025 [XKW62276.1]
GT2+GT2 (2): SG506_01650 [XKW62205.1]; SG506_01650 [XKW62205.1]
GT4 (11): SG506_09560 [XKW60698.1]; SG506_06950 (PelF) [XKW63198.1]; SG506_03880 [XKW62632.1]; SG506_01715 (BshA) [XKW62218.1]; SG506_05125 [XKW62863.1]; SG506_13435 [XKW61432.1]; SG506_10440 [XKW60864.1]; SG506_03875 [XKW62631.1]; SG506_09570 (fragment) [XKW60699.1]; SG506_03875 [XKW62631.1]; SG506_09570 (fragment) [XKW60699.1]
GT5 (2): SG506_08110 (fragment) [XKW60430.1]; SG506_08110 (fragment) [XKW60430.1]
GT19 (1): SG506_12370 (LpxB) [XKW61238.1]
GT28 (1): SG506_06875 (MurG) [XKW63184.1]
GT51 (2): SG506_08270 [XKW60460.1]; SG506_00500 (PbpC) [XKW61993.1]
GT119 (3): SG506_06880 [XKW63185.1]; SG506_06560 (RodA) [XKW63133.1]; SG506_06560 (RodA) [XKW63133.1]
GTnc (5): SG506_00410 [XKW61977.1]; SG506_05645 [XKW62961.1]; SG506_05645 [XKW62961.1]; SG506_01015 [XKW62089.1]; SG506_01015 [XKW62089.1]
PL8 (1): SG506_14995 [XKW61716.1]
CE11 (1): SG506_01905 [XKW62254.1]
CE14 (1): SG506_14795 (Bshb1) [XKW61678.1]
CBM5 (2): SG506_00595 [XKW62012.1]; SG506_00595 [XKW62012.1]
CBM32+CBM32 (1): SG506_08735 [XKW60547.1]
CBM50 (4): SG506_10150 (LysM) [XKW60808.1]; SG506_05115 [XKW62861.1]; SG506_10710 [XKW60918.1]; SG506_10710 [XKW60918.1]
CBM50+CBM50 (1): SG506_02045 [XKW62280.1]